Glycerophospholipid metabolism in Phyllobacterium pellucidum

Class: Membrane lipid metabolism. Proteins placed by automatic annotation (unreviewed entries).

Member: glycerol-3-phosphate dehydrogenase [NAD(P)(+)] (EC 1.1.1.94); glycerol-3-phosphate dehydrogenase (NAD(+)) (EC 1.1.1.8). Genes: gpsA (HQ945_15245, A0A849VRL5)
  sn-glycerol 3-phosphate + NAD(+) = dihydroxyacetone phosphate + NADH + H(+) [RHEA:11092]
  sn-glycerol 3-phosphate + NADP(+) = dihydroxyacetone phosphate + NADPH + H(+) [RHEA:11096]
